# Vitamin B6 metabolism - Mesoterricola silvestris
KEGG pathway msil00750
Organism: Mesoterricola silvestris (Prokaryotes > Bacteria > Acidobacteriota > Mesoterricola)
Genes are placed on KEGG's reference pathway by orthology. The organism may not use every step.
Only part of this genome's gene assignments is listed here.
Class: Metabolism > Metabolism of cofactors and vitamins

## Reactions
* 2-Oxo-3-hydroxy-4-phosphobutanoate <=> O-Phospho-4-hydroxy-L-threonine. O-Phospho-4-hydroxy-L-threonine + 2-Oxoglutarate <=> 2-Oxo-3-hydroxy-4-phosphobutanoate + L-Glutamate (R05085, EC 2.6.1.52). Catalysed by phosphoserine aminotransferase: serC (METEAL_12840).
* 3-Amino-2-oxopropyl phosphate => Pyridoxine phosphate. 3-Amino-2-oxopropyl phosphate + 1-Deoxy-D-xylulose 5-phosphate <=> Pyridoxine phosphate + Orthophosphate + 2 H2O (R05838, EC 2.6.99.2). Catalysed by pyridoxine 5-phosphate synthase: pdxJ (METEAL_16690).
* O-Phospho-4-hydroxy-L-threonine => 4-Hydroxy-L-threonine. O-Phospho-4-hydroxy-L-threonine + H2O <=> 4-Hydroxy-L-threonine + Orthophosphate (R05086, EC 4.2.3.1). Catalysed by threonine synthase: METEAL_34050, METEAL_41050.
* Pyridoxine <=> Pyridoxal. Pyridoxine + NADP+ <=> Pyridoxal + NADPH + H+ (R01708, EC 1.1.1.65). Catalysed by pyridoxine 4-dehydrogenase: METEAL_04080.
